Organism: Enterococcus dispar ATCC 51266. Proteins placed by automatic annotation (unreviewed entries).

Sub-pathway: UDP-N-acetyl-alpha-D-glucosamine from N-acetyl-alpha-D-glucosamine 1-phosphate
Step 1 of 1: UDP-N-acetylglucosamine diphosphorylase (EC 2.7.7.23); glucosamine-1-phosphate N-acetyltransferase (EC 2.3.1.157). Genes: glmU (OMK_01948, S0KLJ6)
  N-acetyl-alpha-D-glucosamine 1-phosphate + UTP + H(+) = UDP-N-acetyl-alpha-D-glucosamine + diphosphate [RHEA:13509]
  alpha-D-glucosamine 1-phosphate + acetyl-CoA = N-acetyl-alpha-D-glucosamine 1-phosphate + CoA + H(+) [RHEA:13725]

Pathway: UDP-N-acetyl-alpha-D-glucosamine biosynthesis (nucleotide-sugar biosynthesis) in Enterococcus dispar ATCC 51266.
